Pathway: Phenylalanine metabolism - Methanocaldococcus bathoardescens
KEGG pathway mjh00360
Organism: Methanocaldococcus bathoardescens (Prokaryotes > Archaea > Methanobacteriota > Methanocaldococcus)
The steps and any description are KEGG's general ones. This genome's genes are matched to them by orthology.
Class: Metabolism > Amino acid metabolism

Reactions:
Phenylpyruvate <=> L-Phenylalanine. L-Phenylalanine + 2-Oxoglutarate <=> Phenylpyruvate + L-Glutamate (R00694, EC 2.6.1.1, 2.6.1.9). Catalysed by aspartate aminotransferase: JH146_0757; histidinol-phosphate aminotransferase: JH146_1273.
